Organism: Tripterygium wilfordii
Source: MapMan bin assignment (PLAZA 5.0)

Preprophase microtubule organization (32):
TWI09G1039, TWI12G0386, TWI12G0805, TWI14G1217, TWI15G0393, TWI15G0764, TWI18G0342, TWI18G0652, TWI23G0798, TWI31G0283, TWI32G0306, TWI32G1048, TWI32G1361, TWI34G1456, TWI34G1990, TWI38G0006, TWI38G0999, TWI38G1655, TWI39G1256, TWI53G0054, TWI53G1348, TWI56G0278, TWI56G1294, TWI59G1284, TWI60G0805,
TWI60G1021, TWI60G1393, TWI63G0112, TWI63G0288, TWI79G0703, TWI81G0648, TWI81G0794

Formation (38):
TWI09G0170, TWI09G1500, TWI14G0171, TWI14G0517, TWI14G1079, TWI14G1390, TWI15G0917, TWI15G0945, TWI15G1008, TWI18G0875, TWI23G1300, TWI31G1120, TWI32G0982, TWI34G0679, TWI38G0770, TWI38G1251, TWI39G0763, TWI53G0231, TWI53G1430, TWI59G0913, TWI59G1481, TWI60G0321, TWI60G1277, TWI60G1296, TWI60G1373,
TWI63G0066, TWI63G0622, TWI63G1091, TWI73G0101, TWI73G0324, TWI74G1429, TWI75G0501, TWI79G0575, TWI81G0096, TWI81G0120, TWI81G0135, TWI81G0472, TWI81G0686

Phragmoplast microtubule organization (17):
TWI09G1259, TWI09G1497, TWI23G0479, TWI38G1283, TWI38G1425, TWI39G0703, TWI39G1058, TWI53G1853, TWI60G0235, TWI60G1395, TWI73G0460, TWI73G0666, TWI73G0726, TWI75G1145, TWI79G0871, TWI79G1662, TWI81G0695

Phragmoplast disassembly (21):
TWI38G0991, TWI63G0011, TWI32G0436, TWI31G1485, TWI09G0549, TWI63G1088, TWI79G0592, TWI14G0075, TWI12G0225, TWI34G1899, TWI38G2352, TWI74G0274, TWI23G0658, TWI56G1161, TWI12G0075, TWI79G1779, TWI15G0095, TWI59G1073, TWI60G1354, TWI63G0357, TWI53G0877

Endoplasmic reticulum (ER) reorganisation (24):
TWI09G1016, TWI09G1524, TWI14G0504, TWI14G1371, TWI15G0605, TWI23G0243, TWI23G0463, TWI31G0748, TWI32G0035, TWI38G0753, TWI39G0826, TWI39G1254, TWI53G1093, TWI53G1138, TWI53G1852, TWI59G0452, TWI59G1316, TWI63G1568, TWI73G0831, TWI75G1420, TWI75G1499, TWI79G0598, TWI79G1175, TWI81G0142

MapMan bin: Cell cycle organisation > cytokinesis
Identifier: 13.4
Parent bin: Cell cycle organisation
Child terms with annotated genes: Cell cycle organisation > cytokinesis > preprophase microtubule organization (32); Cell cycle organisation > cytokinesis > cell-plate formation (38); Cell cycle organisation > cytokinesis > phragmoplast microtubule organization (17); Cell cycle organisation > cytokinesis > phragmoplast disassembly (21); Cell cycle organisation > cytokinesis > endoplasmic reticulum (ER) reorganisation (24)
